Organism: Acinonyx jubatus. Proteins placed by automatic annotation (unreviewed entries).

Member: ribonucleoside-diphosphate reductase (EC 1.17.4.1). Genes: RRM1 (A0A6J1XSS4)
  a 2'-deoxyribonucleoside 5'-diphosphate + [thioredoxin]-disulfide + H2O = a ribonucleoside 5'-diphosphate + [thioredoxin]-dithiol [RHEA:23252]

Pathway: DNA replication (genetic information processing) in Acinonyx jubatus.
